Organism: Ifrita kowaldi. Proteins placed by automatic annotation (unreviewed entries).

Sub-pathway: L-asparagine from L-aspartate (L-Gln route)
Step 1 of 1: asparagine synthase (glutamine-hydrolyzing) (EC 6.3.5.4). Genes: Asns (IFRKOW_R06663, A0A7K6PK92)
  L-aspartate + L-glutamine + ATP + H2O = L-asparagine + L-glutamate + AMP + diphosphate + H(+) [RHEA:12228]

Pathway: L-asparagine biosynthesis (amino-acid biosynthesis) in Ifrita kowaldi.
